# Protein homeostasis > proteolysis > protease inhibitor activities

Organism: Beta vulgaris
Source: MapMan bin assignment (PLAZA 5.0)

Protein homeostasis > proteolysis > protease inhibitor activities > Serpin protease inhibitor (2):
EL10Ac1g01816 EL10Ac9g22034

Protein homeostasis > proteolysis > protease inhibitor activities > Kunitz protease inhibitor (18):
EL10Ac3g06172, EL10Ac3g06647, EL10Ac3g06694, EL10Ac3g06696, EL10Ac3g06697, EL10Ac3g06699, EL10Ac3g06703, EL10Ac3g06705, EL10Ac3g07353, EL10Ac3g07357, EL10Ac4g09444, EL10Ac6g13186, EL10Ac6g13198, EL10Ac6g13199, EL10Ac6g13201, EL10Ac6g13202, EL10Ac8g19489, EL10Ac9g20937

Protein homeostasis > proteolysis > protease inhibitor activities > PR6 protease inhibitor (9):
EL10Ac1g01675, EL10Ac5g10437, EL10Ac5g10438, EL10Ac5g10439, EL10Ac5g10440, EL10Ac5g10441, EL10Ac5g11332, EL10Ac8g18696, EL10As3g23298

Protein homeostasis > proteolysis > protease inhibitor activities > Cystatin protease inhibitor (10):
EL10Ac2g02716, EL10Ac5g12640, EL10Ac4g10070, EL10Ac7g18117, EL10Ac8g20214, EL10Ac8g20212, EL10Ac3g07440, EL10Ac3g06690, EL10Ac4g10062, EL10Ac7g17525

Identifier: 19.4.6
Parent bin: Protein homeostasis > proteolysis
Child terms with annotated genes: Protein homeostasis > proteolysis > protease inhibitor activities > Serpin protease inhibitor (2); Protein homeostasis > proteolysis > protease inhibitor activities > Kunitz protease inhibitor (18); Protein homeostasis > proteolysis > protease inhibitor activities > PR6 protease inhibitor (9); Protein homeostasis > proteolysis > protease inhibitor activities > Cystatin protease inhibitor (10)
